Organism: Mus musculus
Source: Rat Genome Database disease ontology annotations
Evidence codes: ISO sequence orthology

Genes annotated directly (3):
- Ep300 (E1A binding protein p300): ISO from ClinVar PMID:28492532
- Szt2 (SZT2 subunit of KICSTOR complex): ISO from OMIM; ISO from ClinVar PMID:16199547
- Tert (telomerase reverse transcriptase): ISO from ClinVar PMID:17296728

Disease: developmental and epileptic encephalopathy 18
A developmental and epileptic encephalopathy characterized by absence of developmental milestones, dysmorphic facial features, refractory seizures, and thick corpus callosum and persistent cavum septum pellucidum on brain imaging and that has material basis in homozygous or compound heterozygous mutation in the SZT2 gene on chromosome 1p34.
Identifier: DOID:0080413
Synonyms: DEE18; early infantile epileptic encephalopathy 18; EIEE18; SZT2-RELATED CONDITION; SZT2-RELATED DISORDERS
Parent terms: is a early infantile epileptic encephalopathy; is a autosomal recessive disease; is a developmental and epileptic encephalopathy
